# Cationic antimicrobial peptide (CAMP) resistance - Candidatus Nesciobacter abundans
KEGG pathway nabu01503
Organism: Candidatus Nesciobacter abundans (Prokaryotes > Bacteria > Alphaproteobacteria > Nesciobacter)
The steps and any description are KEGG's general ones. This genome's genes are matched to them by orthology.
Only part of this genome's gene assignments is listed here.
Class: Human Diseases > Drug resistance: antimicrobial

## Genes
  FZC36_00365: efflux RND transporter permease subunit [K18138]
